XMP biosynthesis via de novo pathway in Amphibalanus amphitrite

Class: Purine metabolism. Proteins placed by automatic annotation (unreviewed entries).

Sub-pathway: XMP from IMP
Step 1 of 1: IMP dehydrogenase (EC 1.1.1.205). Genes: IMPDH1_1 (FJT64_015741, A0A6A4X243)
  IMP + NAD(+) + H2O = XMP + NADH + H(+) [RHEA:11708]
